Organism: Samsonia erythrinae. Proteins placed by automatic annotation (unreviewed entries).

Sub-pathway: spermidine from putrescine
Step 1 of 1: spermidine synthase (EC 2.5.1.16). Genes: speE (EDC54_11415, A0A4V2VST2)
  S-adenosyl 3-(methylsulfanyl)propylamine + putrescine = S-methyl-5'-thioadenosine + spermidine + H(+) [RHEA:12721]

Pathway: spermidine biosynthesis (amine and polyamine biosynthesis) in Samsonia erythrinae.
